Organism: Bathymodiolus thermophilus thioautotrophic gill symbiont EPR9N, genome GCF_003711265.1 (Gammaproteobacteria); 6 of 13 orthologous groups of one pathway present.

- PanB, Ketopantoate hydroxymethyltransferase (COG0413; EC 2.1.2.11): MS2017_RS07010 (WP_122951745.1, 258 aa)
  (6R)-5,10-methylene-5,6,7,8-tetrahydrofolate + 3-methyl-2-oxobutanoate + H2O = 2-dehydropantoate + (6S)-5,6,7,8-tetrahydrofolate
- PanD, Aspartate 1-decarboxylase (COG0853; EC 4.1.1.11): MS2017_RS08575 (WP_122951930.1, 123 aa)
  L-aspartate + H(+) = beta-alanine + CO2
- PanC, Pantothenate synthetase (pantoate--beta-alanine ligase, AMP-forming) (COG0414; EC 6.3.2.1): MS2017_RS06975 (WP_122951739.1, 267 aa)
  (R)-pantoate + beta-alanine + ATP = (R)-pantothenate + AMP + diphosphate + H(+)
- CoaBC, Phosphopantothenoylcysteine synthetase (COG0452; EC 4.1.1.36;EC 6.3.2.5): MS2017_RS02405 (WP_071565041.1, 396 aa)
  N-[(R)-4-phosphopantothenoyl]-L-cysteine + H(+) = (R)-4'-phosphopantetheine + CO2; (R)-4'-phosphopantothenate + L-cysteine + CTP = N-[(R)-4-phosphopantothenoyl]-L-cysteine + CMP + diphosphate + H(+)
- CoaD, Phosphopantetheine adenylyltransferase (COG0669; EC 2.7.7.3): MS2017_RS07570 (WP_071565281.1, 159 aa)
  (R)-4'-phosphopantetheine + ATP + H(+) = 3'-dephospho-CoA + diphosphate
- CoaE, Dephospho-CoA kinase (COG0237; EC 2.7.1.24): MS2017_RS10440 (WP_084032322.1, 200 aa)
  3'-dephospho-CoA + ATP = ADP + CoA + H(+)
Not found in this genome: PanE (COG1893), GadA (COG0076), aPPS (COG1701), CoaA (COG1072), PanK (COG5146), PoK (COG1829), CAB4 (COG1019)

Pathway or system: Pantothenate/CoA biosynthesis.
